Tricarboxylic acid cycle in Boseongicola aestuarii

Class: Carbohydrate metabolism. Proteins placed by automatic annotation (unreviewed entries).

Sub-pathway: isocitrate from oxaloacetate
Step 1 of 2: citrate synthase (unknown stereospecificity) (EC 2.3.3.16); citrate (Si)-synthase (EC 2.3.3.1). Genes: gltA_1 (BOA8489_00202, A0A238IVY6)
  oxaloacetate + acetyl-CoA + H2O = citrate + CoA + H(+) [RHEA:16845]
Step 2 of 2: aconitate hydratase (EC 4.2.1.3); 2-methylisocitrate dehydratase (EC 4.2.1.99). Genes: acnA (BOA8489_00485, A0A238IV94)
  citrate = D-threo-isocitrate [RHEA:10336]
  (2S,3R)-3-hydroxybutane-1,2,3-tricarboxylate = 2-methyl-cis-aconitate + H2O [RHEA:17941]

Sub-pathway: succinate from succinyl-CoA (ligase route)
Step 1 of 1: succinate--CoA ligase (ADP-forming) (EC 6.2.1.5); succinate--CoA ligase (GDP-forming) (EC 6.2.1.4). Genes: sucD_1 (BOA8489_00911, A0A238IXN9)
  succinate + ATP + CoA = succinyl-CoA + ADP + phosphate [RHEA:17661]
  GTP + succinate + CoA = succinyl-CoA + GDP + phosphate [RHEA:22120]
Step 1 of 1: succinate--CoA ligase (ADP-forming) (EC 6.2.1.5); succinate--CoA ligase (GDP-forming) (EC 6.2.1.4); malate--CoA ligase (EC 6.2.1.9). Genes: sucC (BOA8489_00908, A0A238IYH9)
  succinate + ATP + CoA = succinyl-CoA + ADP + phosphate [RHEA:17661]
  GTP + succinate + CoA = succinyl-CoA + GDP + phosphate [RHEA:22120]
  (S)-malate + ATP + CoA = (S)-malyl-CoA + ADP + phosphate [RHEA:26193]

Sub-pathway: fumarate from succinate (eukaryal route)
Step 1 of 1: succinate dehydrogenase (EC 1.3.5.1). Genes: sdhA (BOA8489_00897, A0A238IWC2), sdhB (BOA8489_00894, A0A238IWK8)
  a quinone + succinate = fumarate + a quinol [RHEA:40523]

Sub-pathway: (S)-malate from fumarate
Step 1 of 1: fumarate hydratase (EC 4.2.1.2). Genes: fumC (BOA8489_02553, A0A238J122)
  (S)-malate = fumarate + H2O [RHEA:12460]

Not placed at a step:
Other members. Genes: BOA8489_00898 (A0A238IYH1), citA (BOA8489_02044, A0A238J1S8), gltA_4 (BOA8489_03609, A0A238J482), gltA_5 (BOA8489_03932, A0A238J508)
